Dimethylallyl diphosphate biosynthesis in Antarctobacter aquimaris

Class: Isoprenoid biosynthesis. Proteins placed by automatic annotation (unreviewed entries).

Sub-pathway: dimethylallyl diphosphate from (2E)-4-hydroxy-3-methylbutenyl diphosphate
Step 1 of 1: 4-hydroxy-3-methylbut-2-enyl diphosphate reductase (EC 1.17.7.4). Genes: ispH (MAA8898_02171, A0A238KEI1)
  isopentenyl diphosphate + 2 oxidized [2Fe-2S]-[ferredoxin] + H2O = (2E)-4-hydroxy-3-methylbut-2-enyl diphosphate + 2 reduced [2Fe-2S]-[ferredoxin] + 2 H(+) [RHEA:24488]
  dimethylallyl diphosphate + 2 oxidized [2Fe-2S]-[ferredoxin] + H2O = (2E)-4-hydroxy-3-methylbut-2-enyl diphosphate + 2 reduced [2Fe-2S]-[ferredoxin] + 2 H(+) [RHEA:24825]

Sub-pathway: dimethylallyl diphosphate from isopentenyl diphosphate
Step 1 of 1: isopentenyl-diphosphate Delta-isomerase (EC 5.3.3.2). Genes: idi (MAA8898_00045, A0A238JMT7)
  isopentenyl diphosphate = dimethylallyl diphosphate [RHEA:23284]
